Biosynthesis of ansamycins - Streptomyces phaeoluteigriseus
KEGG pathway sphw01051
Organism: Streptomyces phaeoluteigriseus (Prokaryotes > Bacteria > Actinomycetota > Streptomyces)
The steps and any description are KEGG's general ones. This genome's genes are matched to them by orthology.
Class: Metabolism > Metabolism of terpenoids and polyketides

[Reactions]
UDP-glucose => UDP-3-ketoglucose. UDP-glucose + NAD+ <=> UDP-3-ketoglucose + NADH + H+ (R06594, EC 1.1.1.-). Catalysed by oxidoreductase: NFX46_22805.
UDP-3-ketoglucose => UDP-kanosamine. UDP-3-ketoglucose + L-Glutamate <=> UDP-kanosamine + 2-Oxoglutarate (R06586, EC 2.6.1.-). Catalysed by 3-amino-5-hydroxybenzoate synthase: NFX46_22810.
UDP-kanosamine <=> Kanosamine (R06587). Catalysed by AHBA synthesis associated protein: NFX46_22795.
Aminofructose 6-phosphate => Iminoerythrose 4-phosphate. Aminofructose 6-phosphate + D-Ribose 5-phosphate <=> Iminoerythrose 4-phosphate + Sedoheptulose 7-phosphate (R06590, EC 2.2.1.1). Catalysed by transketolase: tkt (NFX46_11900), tkt (NFX46_30315), NFX46_11205.
AminoDAHP => AminoDHQ. AminoDAHP <=> AminoDHQ + Orthophosphate (R06592). Catalysed by 5-deoxy-5-amino-3-dehydroquinate synthase: NFX46_22840.
AminoDHQ => 5-Amino-5-deoxy-3-dehydroshikimate. AminoDHQ <=> 5-Amino-5-deoxy-3-dehydroshikimate + H2O (R06593). Catalysed by 5-deoxy-5-amino-3-dehydroquinate dehydratase: NFX46_22790.
5-Amino-5-deoxy-3-dehydroshikimate => 3-Amino-5-hydroxybenzoate. 5-Amino-5-deoxy-3-dehydroshikimate <=> 3-Amino-5-hydroxybenzoate + H2O (R06595, EC 4.2.1.144). Catalysed by 3-amino-5-hydroxybenzoate synthase: NFX46_22810.
